Organism: Populus trichocarpa
Source: MapMan bin assignment (PLAZA 5.0)

Genes assigned to this bin (7):
LOC7454257, LOC18096911, LOC18107014, LOC7475438, LOC18096774, LOC7494080, LOC7494763

MapMan bin: Carbohydrate metabolism > starch metabolism > degradation > hydrolysis and phosphorolysis > amylase activities > beta amylase
Identifier: 3.2.3.3.1.2
Parent bin: Carbohydrate metabolism > starch metabolism > degradation > hydrolysis and phosphorolysis > amylase activities
